SPRR2E
Organism: Homo sapiens
Evidence: text mining, prediction, high-throughput screens or automatic expansion of pathway diagrams; not curated as such by hand
Identifier: P22531
Protein name: Small proline-rich protein 2E

Text-mined or predicted regulation:
1. Transcription factors without a cited paper, each regulates transcription of SPRR2E: GATA2 [PAZAR, DoRothEA confidence D]

Intercellular roles and location: intracellular